Murein Recycling in Enterococcus thailandicus F0711D 46
Subsystem of EMBL GEMs Enterococcus thailandicus F0711D 46, a genome-scale metabolic model of Enterococcus thailandicus F0711D 46. It holds 4 reactions and 3 genes.
The model file names no subsystems; reactions are grouped by the subsystem or pathway that their identifiers have in BiGG, VMH, KEGG or MetaCyc, so a group may be only a fragment of its pathway.

1. Murein L,D-endopeptidase (murein5px3p) (periplasm)
   H2O + Two disacharide linked murein units, pentapeptide corsslinked tripeptide (A2pm->A2pm) (middle of chain) -> Two linked disacharide pentapeptide and tripeptide murein units (uncrosslinked, middle of chain)  (periplasm)
   Genes: WP_067484023.1 or sppA or yfmH

2. Murein lytic transglycosylase (murein4p3p) (periplasm)
   Two linked disacharide tetrapeptide and tripeptide murein units (uncrosslinked, middle of chain) -> N-Acetyl-D-glucosamine(anhydrous)N-Acetylmuramyl-tripeptide + N-Acetyl-D-glucosamine(anhydrous)N-Acetylmuramyl-tetrapeptide  (periplasm)

3. N-Acetyl-D-glucosamine(anhydrous)N-Acetylmuramyl-tripeptide amidase (periplasm)
   N-Acetyl-D-glucosamine(anhydrous)N-Acetylmuramyl-tripeptide + H2O -> L-alanine-D-glutamate-meso-2,6-diaminoheptanedioate + N-Acetyl-D-glucosamine(anhydrous)N-Acetylmuramic acid  (periplasm)

4. N-Acetyl-D-glucosamine(anhydrous)N-Acetylmuramyl-tetrapeptide amidase (periplasm)
   N-Acetyl-D-glucosamine(anhydrous)N-Acetylmuramyl-tetrapeptide + H2O -> L-alanine-D-glutamate-meso-2,6-diaminoheptanedioate-D-alanine + N-Acetyl-D-glucosamine(anhydrous)N-Acetylmuramic acid  (periplasm)

Genes: WP_067484023.1, sppA, yfmH